7-cyano-7-deazaguanine biosynthesis in Teichococcus deserti

Class: Purine metabolism. Proteins placed by automatic annotation (unreviewed entries).

Member: 6-carboxytetrahydropterin synthase (EC 4.1.2.50). Genes: BKE38_24175 (A0A1V2GVY9), BKE38_07325 (A0A1V2H4L4)
  7,8-dihydroneopterin 3'-triphosphate + H2O = 6-carboxy-5,6,7,8-tetrahydropterin + triphosphate + acetaldehyde + 2 H(+) [RHEA:27966]
Member: 7-carboxy-7-deazaguanine synthase (EC 4.3.99.3). Genes: queE (BKE38_07330, A0A1V2H4V5)
  6-carboxy-5,6,7,8-tetrahydropterin + H(+) = 7-carboxy-7-carbaguanine + NH4(+) [RHEA:27974]
Member: 7-cyano-7-deazaguanine synthase (EC 6.3.4.20). Genes: queC (BKE38_22715, A0A1V2GWJ8)
  7-carboxy-7-carbaguanine + NH4(+) + 2 ATP = 7-cyano-7-carbaguanine + 2 AMP + 2 diphosphate + 2 H(+) [RHEA:27982]
